Organism: Solemya pervernicosa gill symbiont. Proteins placed by automatic annotation (unreviewed entries).

Sub-pathway: AMP from IMP
Step 1 of 2: adenylosuccinate synthase (EC 6.3.4.4). Genes: purA (BOW53_04980, A0A1T2L7J9)
  IMP + L-aspartate + GTP = N(6)-(1,2-dicarboxyethyl)-AMP + GDP + phosphate + 2 H(+) [RHEA:15753]
Step 2 of 2: adenylosuccinate lyase (EC 4.3.2.2). Genes: BOW53_11555 (A0A1T2L2Z3)
  (2S)-2-[5-amino-1-(5-phospho-beta-D-ribosyl)imidazole-4-carboxamido]succinate = 5-amino-1-(5-phospho-beta-D-ribosyl)imidazole-4-carboxamide + fumarate [RHEA:23920]
  N(6)-(1,2-dicarboxyethyl)-AMP = fumarate + AMP [RHEA:16853]

Pathway: AMP biosynthesis via de novo pathway (purine metabolism) in Solemya pervernicosa gill symbiont.
